Glycolate biosynthesis in Actinobacillus porcitonsillarum

Class: Organic acid metabolism. Proteins placed by automatic annotation (unreviewed entries).

Sub-pathway: glycolate from 2-phosphoglycolate
Step 1 of 1: phosphoglycolate phosphatase (EC 3.1.3.18). Genes: DDU33_03675 (A0A2U8FLZ4)
  2-phosphoglycolate + H2O = glycolate + phosphate [RHEA:14369]
